A KEGG organism pathway
Organism: Streptococcus mutans NN2025 (serotype c) (Prokaryotes > Bacteria > Bacilli > Streptococcus)
Projected from a reference pathway through KEGG orthologs, so not all of it need apply to this organism.

Reaction sequence 1
1. L-Aspartate => 4-Phospho-L-aspartate. ATP + L-Aspartate <=> ADP + 4-Phospho-L-aspartate (R00480, EC 2.7.2.4). Catalysed by aspartate kinase: akh (SmuNN2025_0375).
2. 4-Phospho-L-aspartate => L-Aspartate 4-semialdehyde. L-Aspartate 4-semialdehyde + Orthophosphate + NADP+ <=> 4-Phospho-L-aspartate + NADPH + H+ (R02291, EC 1.2.1.11). Catalysed by aspartate-semialdehyde dehydrogenase: asd (SmuNN2025_1034).
3. L-Aspartate 4-semialdehyde <=> L-Homoserine. L-Homoserine + NAD+ <=> L-Aspartate 4-semialdehyde + NADH + H+ (R01773, EC 1.1.1.3). Catalysed by homoserine dehydrogenase: SmuNN2025_1056. Alternatively: L-Homoserine + NADP+ <=> L-Aspartate 4-semialdehyde + NADPH + H+ (R01775, EC 1.1.1.3). Catalysed by homoserine dehydrogenase: SmuNN2025_1056.
4. L-Homoserine => O-Phospho-L-homoserine. ATP + L-Homoserine <=> ADP + O-Phospho-L-homoserine (R01771, EC 2.7.1.39). Catalysed by homoserine kinase: SmuNN2025_1055.
5. O-Phospho-L-homoserine => L-Threonine. O-Phospho-L-homoserine + H2O <=> L-Threonine + Orthophosphate (R01466, EC 4.2.3.1). Catalysed by threonine synthase: thrC (SmuNN2025_0057).

Reaction sequence 2
1. 3-Phospho-D-glycerate <=> 3-Phosphonooxypyruvate. 3-Phospho-D-glycerate + NAD+ <=> 3-Phosphonooxypyruvate + NADH + H+ (R01513, EC 1.1.1.95). Catalysed by D-3-phosphoglycerate dehydrogenase / 2-oxoglutarate reductase: serA (SmuNN2025_0464).
2. 3-Phosphonooxypyruvate <=> O-Phospho-L-serine. O-Phospho-L-serine + 2-Oxoglutarate <=> 3-Phosphonooxypyruvate + L-Glutamate (R04173, EC 2.6.1.52). Catalysed by phosphoserine aminotransferase: serC (SmuNN2025_0461).
3. O-Phospho-L-serine => L-Serine. O-Phospho-L-serine + H2O <=> L-Serine + Orthophosphate (R00582, EC 3.1.3.3). Catalysed by phosphoserine phosphatase: serB (SmuNN2025_0786).

Further reactions
* Glycine <=> L-Serine. 5,10-Methylenetetrahydrofolate + Glycine + H2O <=> Tetrahydrofolate + L-Serine (R00945, EC 2.1.2.1). Catalysed by glycine hydroxymethyltransferase: glyA (SmuNN2025_0954).
* L-Serine => Pyruvate. L-Serine <=> Pyruvate + Ammonia (R00220, EC 4.3.1.19). Catalysed by threonine dehydratase: ilvA (SmuNN2025_1722).
* Dihydrolipoylprotein => Lipoylprotein. Dihydrolipoylprotein + NAD+ <=> Lipoylprotein + NADH + H+ (R03815, EC 1.8.1.4). Catalysed by dihydrolipoyl dehydrogenase: adhD (SmuNN2025_0118), pdhD (SmuNN2025_0677).
* L-Allothreonine => L-2-Amino-3-oxobutanoic acid. L-Allothreonine + NADP+ <=> L-2-Amino-3-oxobutanoic acid + NADPH + H+ (R10851, EC 1.1.1.381). Catalysed by 3-hydroxy acid dehydrogenase / malonic semialdehyde reductase: SmuNN2025_0993.
* L-Threonine => 2-Oxobutanoate. L-Threonine <=> 2-Oxobutanoate + Ammonia (R00996, EC 4.3.1.19). Catalysed by threonine dehydratase: ilvA.
* L-Serine => L-Tryptophan. L-Serine + Indoleglycerol phosphate <=> L-Tryptophan + D-Glyceraldehyde 3-phosphate + H2O (R02722, EC 4.2.1.20). Catalysed by tryptophan synthase alpha chain: trpA (SmuNN2025_1433); tryptophan synthase beta chain: trpB (SmuNN2025_1434).
* D-Glycerate => 2-Phospho-D-glycerate. D-Glycerate + ATP <=> 2-Phospho-D-glycerate + ADP (R08572, EC 2.7.1.165). Catalysed by glycerate 2-kinase: grk (SmuNN2025_0805).
* 2-Phospho-D-glycerate <=> 3-Phospho-D-glycerate (R01518, EC 5.4.2.11). Catalysed by 2,3-bisphosphoglycerate-dependent phosphoglycerate mutase: pmgY (SmuNN2025_1382).

Compounds on the reference map, across all species
CO2; Ammonia; Pyruvate; Glycine; Glyoxylate; L-Aspartate; L-Serine; L-Tryptophan; L-Cysteine; Tetrahydrofolate; 2-Oxobutanoate; Choline; 5,10-Methylenetetrahydrofolate; Hydroxypyruvate; L-Threonine; 3-Phospho-D-glycerate; Sarcosine; D-Glycerate; L-Homoserine; Creatine; 5-Aminolevulinate; L-Aspartate 4-semialdehyde; Methylglyoxal; Betaine aldehyde; Guanidinoacetate; 2-Phospho-D-glycerate; Betaine; D-Serine; 1,3-Diaminopropane; O-Phospho-L-serine; N,N-Dimethylglycine; O-Phospho-L-homoserine; [Protein]-S8-aminomethyldihydrolipoyllysine; Aminoacetone; Lipoylprotein; L-Cystathionine; Phosphatidylserine; Dihydrolipoylprotein; 4-Phospho-L-aspartate; (R)-1-Aminopropan-2-ol; 3-Phosphonooxypyruvate; L-2,4-Diaminobutanoate; L-2-Amino-3-oxobutanoic acid; L-Allothreonine; Ectoine; N(gamma)-Acetyldiaminobutyrate; 5-Hydroxyectoine; N(alpha)-Acetyl-L-2,4-diaminobutyrate

The pathway described above: Glycine, serine and threonine metabolism - Streptococcus mutans NN2025 (serotype c)
KEGG pathway smc00260
Class: Metabolism > Amino acid metabolism

Serine is derived from 3-phospho-D-glycerate, an intermediate of glycolysis, and glycine is derived from serine. Threonine is an essential amino acid, which animals cannot synthesize. In bacteria and plants, threonine is derived from aspartate.

Modules complete in this genome
* Serine biosynthesis, glycerate-3P => serine (M00020)
* Threonine biosynthesis, aspartate => homoserine => threonine (M00018)

Related pathways
* Glycolysis / Gluconeogenesis; Citrate cycle (TCA cycle); Purine metabolism; Alanine, aspartate and glutamate metabolism; Cysteine and methionine metabolism; Valine, leucine and isoleucine biosynthesis; Lysine biosynthesis; Arginine and proline metabolism; Cyanoamino acid metabolism; D-Amino acid metabolism; Glycerophospholipid metabolism; Sphingolipid metabolism; Pyruvate metabolism; Glyoxylate and dicarboxylate metabolism; Propanoate metabolism; Methane metabolism; Porphyrin metabolism; Sulfur metabolism
